Organism: Crypturellus undulatus. Proteins placed by automatic annotation (unreviewed entries).

Sub-pathway: UMP from uridine
Step 1 of 1: uridine/cytidine kinase (EC 2.7.1.48). Genes: Uck2 (CRYUND_R12726, A0A7K4LHP0), Uck1 (CRYUND_R12372, A0A7K4LV97)
  uridine + ATP = UMP + ADP + H(+) [RHEA:16825]
  cytidine + ATP = CMP + ADP + H(+) [RHEA:24674]

Sub-pathway: uracil from uridine (phosphorylase route)
Step 1 of 1: uridine phosphorylase (EC 2.4.2.3); pyrimidine-nucleoside phosphorylase (EC 2.4.2.2). Genes: Upp1 (CRYUND_R06368, A0A7K4L6Q6)
  uridine + phosphate = alpha-D-ribose 1-phosphate + uracil [RHEA:24388]

Pathway: UMP biosynthesis via salvage pathway (pyrimidine metabolism) in Crypturellus undulatus.
